Organism: Prevotella denticola CRIS 18C-A. Proteins placed by automatic annotation (unreviewed entries).

Member: phosphatidylglycerol--prolipoprotein diacylglyceryl transferase (EC 2.5.1.145). Genes: lgt (HMPREF9303_2561, F0H8R1)
  L-cysteinyl-[prolipoprotein] + a 1,2-diacyl-sn-glycero-3-phospho-(1'-sn-glycerol) = an S-1,2-diacyl-sn-glyceryl-L-cysteinyl-[prolipoprotein] + sn-glycerol 1-phosphate + H(+) [RHEA:56712]

Pathway: lipoprotein biosynthesis (diacylglyceryl transfer) (protein modification) in Prevotella denticola CRIS 18C-A.
